EMBL GEMs Corynebacterium crudilactis JZ16: Cell Envelope Biosynthesis
Organism: Corynebacterium crudilactis JZ16
50 reactions and 32 genes.
The model file names no subsystems; reactions are grouped by the subsystem or pathway that their identifiers have in BiGG, VMH, KEGG or MetaCyc, so a group may be only a fragment of its pathway.

1. D-alanine-D-alanine ligase (reversible) (ALAALAr), EC 6.3.2.4
   2 D-Alanine + ATP <=> ADP + D-Alanyl-D-alanine + H+ + Phosphate  (cytosol)
   Genes: WP_066564056.1 or WP_066565383.1

2. UDP-N-acetylmuramoyl-L-alanyl-D-glutamyl-meso-2,6-diaminopimeloyl-D-alanyl-D-alanine synthetase (UGMDDS), EC 6.3.2.10
   D-Alanyl-D-alanine + ATP + UDP-N-acetylmuramoyl-L-alanyl-D-gamma-glutamyl-meso-2,6-diaminopimelate => ADP + H+ + Phosphate + UDP-N-acetylmuramoyl-L-alanyl-D-glutamyl-meso-2,6-diaminopimeloyl-D-alanyl-D-alanine  (cytosol)
   Genes: WP_066566714.1

3. Phospho-N-acetylmuramoyl-pentapeptide-transferase (meso-2,6-diaminopimelate) (PAPPT3), EC 2.7.8.13
   Undecaprenyl phosphate + UDP-N-acetylmuramoyl-L-alanyl-D-glutamyl-meso-2,6-diaminopimeloyl-D-alanyl-D-alanine => Undecaprenyl-diphospho-N-acetylmuramoyl-L-alanyl-D-glutamyl-meso-2,6-diaminopimeloyl-D-alanyl-D-alanine + UMP  (cytosol)
   Genes: WP_066566711.1

4. UDP-N-acetylglucosamine-N-acetylmuramyl-(pentapeptide)pyrophosphoryl-undecaprenol N-acetylglucosamine transferase (UAGPT3), EC 2.4.1.227
   UDP-N-acetyl-D-glucosamine + Undecaprenyl-diphospho-N-acetylmuramoyl-L-alanyl-D-glutamyl-meso-2,6-diaminopimeloyl-D-alanyl-D-alanine => H+ + Undecaprenyl-diphospho-N-acetylmuramoyl-(N-acetylglucosamine)-L-ala-D-glu-meso-2,6-diaminopimeloyl-D-ala-D-ala + UDP  (cytosol)
   Genes: WP_066566703.1

5. Fatty-acid-CoA ligase (decanoate transport via vectoral Co-A coupling) (FACOAL100t2pp)
   ATP [cytosol] + CoA [cytosol] + Decanoate (n-C10:0) [periplasm] + H+ [periplasm] => AMP [cytosol] + Decanoyl-CoA (n-C10:0CoA) [cytosol] + H+ [cytosol] + Diphosphate [cytosol]
   Genes: WP_066563866.1 or WP_066564198.1 or WP_074025424.1

6. Fatty-acid-CoA thioesterase (decanoate) (FACOAE100), EC 3.1.2.2
   Decanoyl-CoA (n-C10:0CoA) + H2O => CoA + Decanoate (n-C10:0) + H+  (cytosol)

7. Fatty-acid-CoA ligase (dodecanoate transport via vectoral Co-A coupling) (FACOAL120t2pp)
   ATP [cytosol] + CoA [cytosol] + Dodecanoate (n-C12:0) [periplasm] + H+ [periplasm] => AMP [cytosol] + Dodecanoyl-CoA (n-C12:0CoA) [cytosol] + H+ [cytosol] + Diphosphate [cytosol]
   Genes: WP_066563866.1 or WP_066564198.1 or WP_074025424.1

8. Fatty-acid-CoA ligase (tetradecanoate transport via vectoral Co-A coupling) (FACOAL140t2pp)
   ATP [cytosol] + CoA [cytosol] + H+ [periplasm] + Tetradecanoate (n-C14:0) [periplasm] => AMP [cytosol] + H+ [cytosol] + Diphosphate [cytosol] + Tetradecanoyl-CoA (n-C14:0CoA) [cytosol]
   Genes: WP_066563866.1 or WP_066564198.1 or WP_074025424.1

9. Fatty-acid-CoA thioesterase (tetradecanoate) (FACOAE140), EC 3.1.2.2
   H2O + Tetradecanoyl-CoA (n-C14:0CoA) => CoA + H+ + Tetradecanoate (n-C14:0)  (cytosol)
   Genes: WP_066567868.1

10. Acyl-[acyl-carrier-protein] synthetase (n-C14:0) (AACPS1), EC 6.2.1.20
   Acyl carrier protein + ATP + Tetradecanoate (n-C14:0) => AMP + Myristoyl-ACP (n-C14:0ACP) + Diphosphate  (cytosol)

11. Fatty-acid-CoA ligase (tetradecenoate transport via vectoral Co-A coupling) (FACOAL141t2pp)
   ATP [cytosol] + CoA [cytosol] + H+ [periplasm] + Tetradecenoate (n-C14:1) [periplasm] => AMP [cytosol] + H+ [cytosol] + Diphosphate [cytosol] + Tetradecenoyl-CoA (n-C14:1CoA) [cytosol]
   Genes: WP_066563866.1 or WP_066564198.1 or WP_074025424.1

12. Fatty-acid-CoA thioesterase (tetradecenoate) (FACOAE141)
   H2O + Tetradecenoyl-CoA (n-C14:1CoA) => CoA + H+ + Tetradecenoate (n-C14:1)  (cytosol)

13. Fatty-acid-CoA ligase (hexadecanoate transport via vectoral Co-A coupling) (FACOAL160t2pp)
   ATP [cytosol] + CoA [cytosol] + H+ [periplasm] + Hexadecanoate (n-C16:0) [periplasm] => AMP [cytosol] + H+ [cytosol] + Palmitoyl-CoA (n-C16:0CoA) [cytosol] + Diphosphate [cytosol]
   Genes: WP_066563866.1 or WP_066564198.1 or WP_074025424.1

14. Fatty-acid-CoA thioesterase (hexadecanoate) (FACOAE160), EC 3.1.2.22
   H2O + Palmitoyl-CoA (n-C16:0CoA) => CoA + H+ + Hexadecanoate (n-C16:0)  (cytosol)
   Genes: WP_066567868.1

15. Fatty-acid-CoA ligase (hexadecenoate transport via vectoral Co-A coupling) (FACOAL161t2pp)
   ATP [cytosol] + CoA [cytosol] + H+ [periplasm] + Hexadecenoate (n-C16:1) [periplasm] => AMP [cytosol] + H+ [cytosol] + Hexadecenoyl-CoA (n-C16:1CoA) [cytosol] + Diphosphate [cytosol]
   Genes: WP_066563866.1 or WP_066564198.1 or WP_074025424.1

16. Fatty-acid-CoA thioesterase (hexadecenoate) (FACOAE161)
   H2O + Hexadecenoyl-CoA (n-C16:1CoA) => CoA + H+ + Hexadecenoate (n-C16:1)  (cytosol)
   Genes: WP_066567868.1

17. Acyl-[acyl-carrier-protein] synthetase  (n-C16:1) (AACPS4)
   Acyl carrier protein + ATP + Hexadecenoate (n-C16:1) => AMP + Cis-hexadec-9-enoyl-[acyl-carrier protein] (n-C16:1) + Diphosphate  (cytosol)

18. Fatty-acid-CoA ligase (octadecanoate transport via vectoral Co-A coupling) (FACOAL180t2pp)
   ATP [cytosol] + CoA [cytosol] + H+ [periplasm] + Octadecanoate (n-C18:0) [periplasm] => AMP [cytosol] + H+ [cytosol] + Diphosphate [cytosol] + Stearoyl-CoA (n-C18:0CoA) [cytosol]
   Genes: WP_066563866.1 or WP_066564198.1 or WP_074025424.1

19. Fatty-acid-CoA thioesterase (octadecanoate) (FACOAE180), EC 3.1.2.2
   H2O + Stearoyl-CoA (n-C18:0CoA) => CoA + H+ + Octadecanoate (n-C18:0)  (cytosol)

20. Fatty-acid-CoA ligase (octadecenoate transport via vectoral Co-A coupling) (FACOAL181t2pp)
   ATP [cytosol] + CoA [cytosol] + H+ [periplasm] + Octadecenoate (n-C18:1) [periplasm] => AMP [cytosol] + H+ [cytosol] + Octadecenoyl-CoA (n-C18:1CoA) [cytosol] + Diphosphate [cytosol]
   Genes: WP_066563866.1 or WP_066564198.1 or WP_074025424.1

21. Fatty-acid-CoA thioesterase (octadecenoate) (FACOAE181)
   H2O + Octadecenoyl-CoA (n-C18:1CoA) => CoA + H+ + Octadecenoate (n-C18:1)  (cytosol)

22. Fatty-acid-CoA ligase (hexanoate transport via vectoral Co-A coupling) (FACOAL60t2pp)
   ATP [cytosol] + CoA [cytosol] + H+ [periplasm] + Hexanoate (n-C6:0) [periplasm] => AMP [cytosol] + H+ [cytosol] + Hexanoyl-CoA (n-C6:0CoA) [cytosol] + Diphosphate [cytosol]
   Genes: WP_066563866.1 or WP_066564198.1 or WP_074025424.1

23. Fatty-acid-CoA thioesterase (hexanoate) (FACOAE60)
   H2O + Hexanoyl-CoA (n-C6:0CoA) => CoA + H+ + Hexanoate (n-C6:0)  (cytosol)

24. Fatty-acid-CoA ligase (octanoate transport via vectoral Co-A coupling) (FACOAL80t2pp)
   ATP [cytosol] + CoA [cytosol] + H+ [periplasm] + Octanoate (n-C8:0) [periplasm] => AMP [cytosol] + H+ [cytosol] + Octanoyl-CoA (n-C8:0CoA) [cytosol] + Diphosphate [cytosol]
   Genes: WP_066563866.1 or WP_066564198.1 or WP_074025424.1

25. Fatty-acid-CoA thioesterase (octanoate) (FACOAE80)
   H2O + Octanoyl-CoA (n-C8:0CoA) => CoA + H+ + Octanoate (n-C8:0)  (cytosol)

26. Glucosamine-1-phosphate N-acetyltransferase (G1PACT), EC 2.3.1.157
   Acetyl-CoA + D-Glucosamine 1-phosphate => N-Acetyl-D-glucosamine 1-phosphate + CoA + H+  (cytosol)
   Genes: WP_066565076.1

27. UDP-N-acetylglucosamine diphosphorylase (UAGDP), EC 2.7.7.23
   N-Acetyl-D-glucosamine 1-phosphate + H+ + UTP => Diphosphate + UDP-N-acetyl-D-glucosamine  (cytosol)
   Genes: WP_066565076.1

28. UDP-N-acetylglucosamine 1-carboxyvinyltransferase (UAGCVT), EC 2.5.1.7
   Phosphoenolpyruvate + UDP-N-acetyl-D-glucosamine => Phosphate + UDP-N-acetyl-3-O-(1-carboxyvinyl)-D-glucosamine  (cytosol)
   Genes: WP_066567796.1

29. UDP-N-acetylenolpyruvoylglucosamine reductase (UAPGR), EC 1.3.1.98
   H+ + NADPH + UDP-N-acetyl-3-O-(1-carboxyvinyl)-D-glucosamine => NADP+ + UDP-N-acetylmuramate  (cytosol)
   Genes: WP_066564189.1

30. UDP-N-acetylmuramoyl-L-alanine synthetase (UAMAS), EC 6.3.2.8
   L-Alanine + ATP + UDP-N-acetylmuramate => ADP + H+ + Phosphate + UDP-N-acetylmuramoyl-L-alanine  (cytosol)
   Genes: WP_074025494.1

31. UDP-N-acetylmuramoyl-L-alanyl-D-glutamate synthetase (UAMAGS), EC 6.3.2.9
   ATP + D-Glutamate + UDP-N-acetylmuramoyl-L-alanine => ADP + H+ + Phosphate + UDP-N-acetylmuramoyl-L-alanyl-D-glutamate  (cytosol)
   Genes: WP_066566708.1

32. UDP-N-acetylmuramoyl-L-alanyl-D-glutamyl-meso-2,6-diaminopimelate synthetase (UAAGDS), EC 6.3.2.13
   Meso-2,6-Diaminoheptanedioate + ATP + UDP-N-acetylmuramoyl-L-alanyl-D-glutamate => ADP + H+ + Phosphate + UDP-N-acetylmuramoyl-L-alanyl-D-gamma-glutamyl-meso-2,6-diaminopimelate  (cytosol)
   Genes: WP_066563777.1 or WP_066566717.1

33. Alpha-D-glucose cytidylyltransferase (G1PCTYT), EC 2.7.7.33
   CTP + D-Glucose 1-phosphate + H+ <=> Diphosphate + CDP-glucose  (cytosol)

34. CDP glucose 4 6 dehydratase (CDPGLC46DH), EC 4.2.1.45
   CDP-glucose => H2O + CDP-4-dehydro-6-deoxy-D-glucose  (cytosol)

35. CDP 4 dehydro 6 deoxyglucose reductase (CDP4D6DGLCRx)
   H+ + NADH + CDP-4-dehydro-6-deoxy-D-glucose => H2O + NAD+ + CDP-4-dehydro-3-6-dideoxy-D-glucose  (cytosol)

36. CDP abequose synthase (CDPABEQS)
   H+ + NADH + CDP-4-dehydro-3-6-dideoxy-D-glucose => NAD+ + CDP-abequose  (cytosol)

37. Glucose-1-phosphate thymidylyltransferase (G1PTT), EC 2.7.7.24
   DTTP + D-Glucose 1-phosphate + H+ => DTDPglucose + Diphosphate  (cytosol)
   Genes: WP_066563984.1

38. DTDPglucose 4,6-dehydratase (TDPGDH), EC 4.2.1.46
   DTDPglucose => DTDP-4-dehydro-6-deoxy-D-glucose + H2O  (cytosol)
   Genes: WP_066563667.1 or WP_066563991.1 or WP_074025562.1

39. DTDP-4-dehydrorhamnose 3,5-epimerase (TDPDRE), EC 5.1.3.13
   DTDP-4-dehydro-6-deoxy-D-glucose => DTDP-4-dehydro-6-deoxy-L-mannose  (cytosol)

40. DTDP-4-dehydrorhamnose reductase (TDPDRR), EC 1.1.1.133
   DTDP-4-dehydro-6-deoxy-L-mannose + H+ + NADPH => DTDP-L-rhamnose + NADP+  (cytosol)
   Genes: WP_074025561.1

41. UTP-glucose-1-phosphate uridylyltransferase (irreversible) (GALUi), EC 2.7.7.9
   D-Glucose 1-phosphate + H+ + UTP => Diphosphate + UDPglucose  (cytosol)
   Genes: WP_066569511.1

42. UDPglucose 6-dehydrogenase (UDPGD), EC 1.1.1.22
   H2O + 2 NAD+ + UDPglucose => 3 H+ + 2 NADH + UDP-D-glucuronate  (cytosol)
   Genes: WP_066564583.1 or WP_074025531.1

43. Glutamine-fructose-6-phosphate transaminase (GF6PTA), EC 2.6.1.16
   D-Fructose 6-phosphate + L-Glutamine => D-Glucosamine 6-phosphate + L-Glutamate  (cytosol)
   Genes: WP_066566965.1

44. Phosphoglucosamine mutase (PGAMT), EC 5.4.2.10
   D-Glucosamine 1-phosphate <=> D-Glucosamine 6-phosphate  (cytosol)
   Genes: WP_000251875.1

45. Glutamate racemase (GLUR), EC 5.1.1.3
   D-Glutamate <=> L-Glutamate  (cytosol)
   Genes: WP_066567685.1

46. Myo-inositol 1-phosphatase (MI1PP), EC 3.1.3.25
   H2O + 1D-myo-Inositol 1-phosphate => Myo-Inositol + Phosphate  (cytosol)
   Genes: WP_066566031.1 or WP_066566545.1 or WP_074025401.1

47. O-antigen Acetyl-Transferase (OACT)
   Acetyl-CoA + Undecaprenyl diphosphate galactose-rhamnose-mannose-abequose => CoA + Undecaprenyl diphosphate galactose-rhamnose-mannose-abequose-acetyl  (cytosol)

48. Undecaprenyl-diphosphatase (UDCPDP)
   H2O + Undecaprenyl diphosphate => H+ + Phosphate + Undecaprenyl phosphate  (cytosol)
   Genes: WP_066565726.1

49. GDP-mannose phyrophosphatase (GDPMNP), EC 3.6.1.21
   GDP-D-mannose + H2O => GMP + 2 H+ + D-Mannose 1-phosphate  (cytosol)

50. Mannose-1-phosphate guanylyltransferase (GDP) (MAN1PT2), EC 2.7.7.22
   GDP + H+ + D-Mannose 1-phosphate => GDP-D-mannose + Phosphate  (cytosol)
   Genes: WP_066564900.1